Organism: Glycine max
Source: PlantRegMap
Method: promoter motif matches that lie in conserved elements or pass the FunTFBS conservation filter

Targets with a functional binding site (FunTFBS) (31):
Glyma.09G254400, Glyma.02G143100, Glyma.18G238600, Glyma.15G245600, Glyma.11G118900, Glyma.04G089000, Glyma.19G192100, Glyma.02G127100, Glyma.11G124500, Glyma.01G045100, Glyma.05G218200, Glyma.19G175800, Glyma.02G070600, Glyma.06G117700, Glyma.07G166100, Glyma.01G041400, Glyma.08G276400, Glyma.16G152100, Glyma.14G020000, Glyma.02G225300, Glyma.03G191400, Glyma.03G172900, Glyma.12G179100, Glyma.18G200100, Glyma.13G309000,
Glyma.15G001700, Glyma.17G137800, Glyma.16G040000, Glyma.15G157100, Glyma.14G083100, Glyma.18G012100

Targets with a motif in a conserved element (268):
Glyma.01G034200, Glyma.01G038100, Glyma.01G067000, Glyma.01G078400, Glyma.01G080300, Glyma.01G091900, Glyma.01G097700, Glyma.01G105400, Glyma.01G115100, Glyma.01G118400, Glyma.01G133000, Glyma.01G154500, Glyma.01G158800, Glyma.01G168600, Glyma.01G173300, Glyma.01G175700, Glyma.01G195900, Glyma.02G003700, Glyma.02G005600, Glyma.02G007400, Glyma.02G013700, Glyma.02G034200, Glyma.02G036200, Glyma.02G038100, Glyma.02G042700,
Glyma.02G058100, Glyma.02G080500, Glyma.02G094400, Glyma.02G111100, Glyma.02G123700, Glyma.02G133000, Glyma.02G142600, Glyma.02G148700, Glyma.02G199400, Glyma.02G215100, Glyma.02G216300, Glyma.02G241100, Glyma.02G254400, Glyma.03G001700, Glyma.03G035200, Glyma.03G036000, Glyma.03G060000, Glyma.03G073200, Glyma.03G083000, Glyma.03G172600, Glyma.03G218400, Glyma.03G234200, Glyma.04G024800, Glyma.04G027200, Glyma.04G031600,
Glyma.04G051400, Glyma.04G056400, Glyma.04G081900, Glyma.04G098400, Glyma.04G166300, Glyma.04G169900, Glyma.04G191500, Glyma.04G203300, Glyma.04G210200, Glyma.04G211000, Glyma.04G213500, Glyma.04G222800, Glyma.04G247500, Glyma.04G254500, Glyma.05G009500, Glyma.05G025000, Glyma.05G041600, Glyma.05G044200, Glyma.05G061900, Glyma.05G091100, Glyma.05G108600, Glyma.05G210900, Glyma.05G219400, Glyma.05G219600, Glyma.05G235500,
Glyma.06G006500, Glyma.06G023400, Glyma.06G024900, Glyma.06G046300, Glyma.06G107600, Glyma.06G115200, Glyma.06G196200, Glyma.06G227500, Glyma.06G290000, Glyma.07G004900, Glyma.07G021300, Glyma.07G034700, Glyma.07G052700, Glyma.07G052800, Glyma.07G064700, Glyma.07G084900, Glyma.07G124400, Glyma.07G129000, Glyma.07G140900, Glyma.07G148900, Glyma.07G163900, Glyma.07G175300, Glyma.07G177100, Glyma.07G187500, Glyma.07G198200,
Glyma.07G205800, Glyma.07G212400, Glyma.07G231700, Glyma.07G251100, Glyma.08G001600, Glyma.08G011600, Glyma.08G013300, Glyma.08G019300, Glyma.08G025700, Glyma.08G058100, Glyma.08G058200, Glyma.08G068400, Glyma.08G170100, Glyma.08G205500, Glyma.08G220500, Glyma.08G273300, Glyma.08G298600, Glyma.08G312400, Glyma.08G321100, Glyma.09G006600, Glyma.09G011700, Glyma.09G068200, Glyma.09G083700, Glyma.09G094800, Glyma.09G109200,
Glyma.09G146300, Glyma.09G149700, Glyma.09G208500, Glyma.09G223100, Glyma.09G235600, Glyma.09G273500, Glyma.09G274300, Glyma.10G006600, Glyma.10G009800, Glyma.10G011400, Glyma.10G014400, Glyma.10G043900, Glyma.10G066600, Glyma.10G107600, Glyma.10G178900, Glyma.10G183300, Glyma.10G189900, Glyma.10G212300, Glyma.10G258900, Glyma.10G272500, Glyma.10G290300, Glyma.11G001000, Glyma.11G030900, Glyma.11G045800, Glyma.11G053300,
Glyma.11G062100, Glyma.11G068000, Glyma.11G074800, Glyma.11G097600, Glyma.11G113100, Glyma.11G142900, Glyma.11G143700, Glyma.11G175200, Glyma.11G182300, Glyma.11G237700, Glyma.11G252400, Glyma.12G004900, Glyma.12G025100, Glyma.12G049300, Glyma.12G063700, Glyma.12G066000, Glyma.12G070300, Glyma.12G075000, Glyma.12G122100, Glyma.12G147300, Glyma.12G151300, Glyma.12G156900, Glyma.12G164100, Glyma.12G195900, Glyma.13G001400,
Glyma.13G116700, Glyma.13G129700, Glyma.13G131700, Glyma.13G202600, Glyma.13G206000, Glyma.13G218100, Glyma.13G235400, Glyma.13G247700, Glyma.13G249300, Glyma.13G293200, Glyma.13G293300, Glyma.13G293900, Glyma.13G305400, Glyma.13G314100, Glyma.13G332500, Glyma.13G359400, Glyma.13G367700, Glyma.14G001800, Glyma.14G006100, Glyma.14G017100, Glyma.14G062000, Glyma.14G094300, Glyma.14G102600, Glyma.14G130800, Glyma.14G142900,
Glyma.14G152500, Glyma.15G005500, Glyma.15G026700, Glyma.15G093700, Glyma.15G098400, Glyma.15G104600, Glyma.15G106500, Glyma.15G108200, Glyma.15G111300, Glyma.15G115800, Glyma.15G120900, Glyma.15G145000, Glyma.15G168500, Glyma.15G227300, Glyma.15G234200, Glyma.15G255800, Glyma.15G268800, Glyma.16G030800, Glyma.16G042900, Glyma.16G085100, Glyma.16G085600, Glyma.16G121000, Glyma.16G170300, Glyma.16G196200, Glyma.17G002400,
Glyma.17G044100, Glyma.17G045600, Glyma.17G065500, Glyma.17G067700, Glyma.17G102200, Glyma.17G126700, Glyma.17G134500, Glyma.17G143600, Glyma.17G147100, Glyma.17G150300, Glyma.17G158300, Glyma.17G202600, Glyma.17G212900, Glyma.17G223200, Glyma.17G243100, Glyma.18G002900, Glyma.18G004500, Glyma.18G005700, Glyma.18G020900, Glyma.18G043000, Glyma.18G059800, Glyma.18G075900, Glyma.18G090900, Glyma.18G113500, Glyma.18G218700,
Glyma.18G248600, Glyma.18G250000, Glyma.18G251300, Glyma.18G292300, Glyma.18G293400, Glyma.19G021900, Glyma.19G060100, Glyma.19G069200, Glyma.19G097400, Glyma.19G145600, Glyma.20G012100, Glyma.20G056100, Glyma.20G098900, Glyma.20G117400, Glyma.20G170900, Glyma.20G201000, Glyma.U019400, Glyma.U034500

Regulon: Glyma.13G279900 targets
